# miR-183 (seed AUGGCAC)

Organism: Gallus gallus
Source: TargetScanHuman 8.0
Method: default predictions from seed matches in 3' UTRs; a lower score predicts stronger repression; sites lie in this species' sequence aligned to the human 3' UTR, and genes are matched by the human symbol

Members: gga-miR-183 UAUGGCACUGGUAGAAUUCACUG

Cumulative weighted context++ score -0.4 or lower (67):
USP6, CRK, L3MBTL3, RPL35, SKIL, FCHO2, TMSB4X, FOXN2, VSX2, TPM1, NPAS3, DAGLA, PPP2CB, GARRE1, ARHGAP6, UNC13B, DPP8, GPCPD1, DLGAP2, NRG1, KCNK10, IMPG1, EI24, GPR85, SHOX,
GOLGA7, LHFPL2, TMSB4B, RBMS1, XPOT, ECPAS, CSMD1, UBE2I, PFN2, FOXO1, PLEKHA5, MTMR6, SESN1, PTPN4, PPP2R5C, PPP2CA, PSEN2, REV1, AL590483.1, TCF7L2, PDE4D, BTG1, SLAIN1, GNAQ, FAT1,
NLGN4, ROBO2, ATF2, TTC7B, SRSF2, SACS, BRMS1L, PPP2R2A, PCGF5, KCNK2, GRAMD1B, YPEL5, GJD2, COL25A1, MBNL1, CELF2, GLRA3

Score from -0.4 to -0.2 (67):
- ACVR2B (activin A receptor type 2B)
- AGPAT5 (1-acylglycerol-3-phosphate O-acyltransferase 5)
- AJAP1 (adherens junctions associated protein 1)
- ARHGAP21 (Rho GTPase activating protein 21)
- BMP2K (BMP2 inducible kinase)
- BNC2 (basonuclin 2)
- CALN1 (calneuron 1)
- CCDC144A
- CELF1 (CUGBP Elav-like family member 1)
- CERS6 (ceramide synthase 6)
- CREBRF (CREB3 regulatory factor)
- DAB1 (DAB1, reelin adaptor protein)
- DCX (doublecortin)
- DGKH (diacylglycerol kinase eta)
- DIP2A (disco interacting protein 2 homolog A)
- DTNA (dystrobrevin alpha)
- EGR1 (early growth response 1)
- FLRT3 (fibronectin leucine rich transmembrane protein 3)
- FOXP1 (forkhead box P1)
- GSE1 (Gse1 coiled-coil protein)
- HAPSTR1 (HUWE1 associated protein modifying stress responses)
- HECTD2 (HECT domain E3 ubiquitin protein ligase 2)
- INSIG1 (insulin induced gene 1)
- ITGB1 (integrin subunit beta 1)
- JADE2 (jade family PHD finger 2)
- KANK1 (KN motif and ankyrin repeat domains 1)
- KCNJ12 (Potassium inwardly rectifying channel subfamily J member 12)
- KCTD15 (potassium channel tetramerization domain containing 15)
- KIF2A (kinesin heavy chain member 2A)
- LOC107054133 (uncharacterized LOC107054133)
- LRP6 (LDL receptor related protein 6)
- MAP3K4 (mitogen-activated protein kinase kinase kinase 4)
- MAP7D2 (MAP7 domain containing 2)
- NCK1 (NCK adaptor protein 1)
- NR3C1 (nuclear receptor subfamily 3 group C member 1)
- NRBF2 (nuclear receptor binding factor 2)
- NRP1 (neuropilin 1)
- PALM2AKAP2 (PALM2-AKAP2 fusion)
- PDGFD (platelet derived growth factor D)
- PHF3 (PHD finger protein 3)
- PLAG1 (PLAG1 zinc finger)
- PPM1E (protein phosphatase, Mg2+/Mn2+ dependent 1E)
- RAB30 (RAB30, member RAS oncogene family)
- RALA (RAS like proto-oncogene A)
- RORA (RAR related orphan receptor A)
- RP11-113D6.10
- RREB1 (ras responsive element binding protein 1)
- SGMS1 (sphingomyelin synthase 1)
- SLC22A23 (solute carrier family 22 member 23)
- SLITRK1 (SLIT and NTRK like family member 1)
- SOCS6 (suppressor of cytokine signaling 6)
- SPRY2 (sprouty RTK signaling antagonist 2)
- STC1 (stanniocalcin 1)
- SUCO (SUN domain containing ossification factor)
- TAOK1 (TAO kinase 1)
- TET1 (tet methylcytosine dioxygenase 1)
- THSD7B (thrombospondin type 1 domain containing 7B)
- UBP1 (upstream binding protein 1 (LBP-1a))
- USP47 (ubiquitin specific peptidase 47)
- VAT1L (vesicle amine transport 1 like)
- YAF2 (YY1 associated factor 2)
- ZC2HC1A (zinc finger, C2HC-type containing 1A)
- ZDHHC6 (zinc finger DHHC-type containing 6)
- ZEB1 (zinc finger E-box binding homeobox 1)
- ZEB2 (zinc finger E-box binding homeobox 2)
- ZFPM2 (zinc finger protein, FOG family member 2)
- ZMYM2 (zinc finger MYM-type containing 2)

Score weaker than -0.2, or not scored (131):
CLCN3 MFAP3 KDM2B SLC6A6 DOCK4 CLVS2 KIF13A ARID4B APPBP2 CHD2 FNDC3B EPHA4 AGO2 GTDC1 DUSP10 NFE2L1 MKL2 MFF CAB39 DAAM1 ARHGAP18 TSC1 VAPB PGRMC2 ERBIN
HS3ST1 STX7 ADGRL2 BACH2 IPPK AUTS2 VPS13B DST PTCH1 ATP2C1 TCF4 PPP1R9A CPEB2 NRP2 AKTIP LRRC4C SHH SYT1 TNRC6B TEAD1 PLCXD3 SIK3 QKI GTF2H1 PLAGL2
RIMBP2 DDX3Y KHDRBS2 TIAL1 CDH9 NRXN3 RAB43 MTDH RAB21 BNIP3L SEPTIN7 MEF2C BCL11B FGF9 ARHGAP29 DDX3X EML4 ACVR2A CAMK2D CSTF1 MYT1L ZIC3 UQCRB BMI1 PRKCA
ATP2B4 FRMD5 AP3M1 NTNG1 EPHX3 ICA1 EIF5B ZNF207 RBMXL1 RAP2C CPEB1 HECW2 INSR MACROD2 NUFIP2 ARPP19 NAA30 SNX1 BBOF1 SOBP PKP4 THSD7A PRKAR2A TRIM2 TCF12
LIN54 PTPDC1 SMPD3 SMIM14 ZDHHC14 PAIP2B LRP1B RFX3 YTHDF3 SPATS2 GNB1 RDX ZNF827 UBE2V2 TXNDC5 COMMD3-BMI1 ENAH B3GAT2 EIF4A2 ZBTB34 SSBP2 ZFAND5 NR4A3 RPS6KA3 GOLPH3
AFF4 HN1 FBN2 PCYOX1 MSI2 SRSF11
